Autophagy - other - Nilaparvata lugens (brown planthopper)
KEGG pathway nlu04136
Organism: Nilaparvata lugens (brown planthopper) (Eukaryotes > Animals > Insects > other Insecta)
Derived from the reference map by orthology, which does not show that the pathway is active here.
Class: Cellular Processes > Transport and catabolism

Autophagy is a degradative pathway for the removal of cytoplasmic materials in eukaryotic cells, and is characterized by the formation of a double-membrane structure called the autophagosome, either in a housekeeping capacity or during stress and senescence. The process of autophagy could be divided into several stages: induction, vesicle nucleation, elongation and closure, and fusion and digestion. Most essential autophagic machineries are conserved throughout eukaryotes (see map04140 for animals and map04138 for fungi). This map is for other eukaryotes including plants and protists, where autophagy related genes (ATGs) play similar roles in the life cycle. However, autophagy has been relatively less studied in lower eukaryotes.

Interactions and regulation (reference wiring, genes placed by orthology):
Key: -> activation, -| inhibition, => induced expression, =| repressed expression, --- binding, -+- dissociation, ..> indirect effect, -/- lost interaction, ... state change.
111047193 [RAPTOR] --- 111055114 [MTOR]
111055114 [MTOR] --- Lst8
the complex of 111047193 [RAPTOR] + 111055114 [MTOR] + Lst8 -| the complex of Atg1 + 111052632 [ATG13] + Atg101/111054729 [ATG101] (phosphorylation)
the complex of 111047193 [RAPTOR] + 111055114 [MTOR] + Lst8 -> Tap42
Tap42 -> mts
mts -| the complex of Atg1 + 111052632 [ATG13] + Atg101/111054729 [ATG101] (dephosphorylation)
Atg1 -> 111052632 [ATG13]
111052632 [ATG13] --- Atg101/111054729 [ATG101]
111045363 [PIK3C3]/111059026 [PIK3C3] -> 1-Phosphatidyl-D-myo-inositol (phosphorylation)
111050602 [ATG10L] -> Atg12
Atg5 --- Atg12
Atg16/120355809 [ATG16L1] --- the complex of Atg12 + Atg5
the complex of Atg16/120355809 [ATG16L1] + Atg12 + Atg5 -> Atg8a (indirect effect)
the complex of Atg16/120355809 [ATG16L1] + Atg12 + Atg5 -> Atg3
Atg3 -> Atg8a
111063063 [ATG4] -> Atg8a
111063063 [ATG4] -| the complex of Atg8a + Phosphatidylethanolamine
Atg7 -> Atg12; Atg8a

Genes:
111047193: LOW QUALITY PROTEIN: regulatory-associated protein of mTOR [K07204]
111055114: LOW QUALITY PROTEIN: serine/threonine-protein kinase mTOR [K07203; EC 2.7.11.1]
Lst8 (111050572): target of rapamycin complex subunit lst8 [K08266]
Atg1 (111054141): serine/threonine-protein kinase unc-51 isoform X1 [K08269; EC 2.7.11.1]
111052632: autophagy-related protein 13 homolog isoform X1 [K08331]
Atg101 (111044780): autophagy-related protein 101 [K19730]
111054729: autophagy-related protein 101 [K19730]
Tap42 (111053107): immunoglobulin-binding protein 1 isoform X1 [K17606]
mts (111057756): serine/threonine-protein phosphatase 2A catalytic subunit alpha isoform [K04382; EC 3.1.3.16]
Atg9 (111047638): autophagy-related protein 9A isoform X1 [K17907]
111056989: autophagy-related protein 2 homolog B isoform X1 [K17906]
Atg18a (111059064): WD repeat domain phosphoinositide-interacting protein 2 isoform X1 [K17908]
Atg6 (111049860): beclin-1-like protein [K08334]
111045363: phosphatidylinositol 3-kinase catalytic subunit type 3-like [K00914; EC 2.7.1.137]
111059026: phosphatidylinositol 3-kinase catalytic subunit type 3 isoform X1 [K00914; EC 2.7.1.137]
Vps15 (111050774): phosphoinositide 3-kinase regulatory subunit 4 isoform X1 [K08333; EC 2.7.11.1]
Atg12 (111045977): LOW QUALITY PROTEIN: autophagy protein 12-like [K08336]
Atg5 (111056452): autophagy protein 5 [K08339]
120355809: autophagy-related protein 16-1-like [K17890]
Atg16 (111056244): autophagy-related protein 16-1 isoform X1 [K17890]
Atg7 (111056744): ubiquitin-like modifier-activating enzyme ATG7 [K08337]
111050602: ubiquitin-like-conjugating enzyme ATG10 [K17888]
Atg3 (111046045): ubiquitin-like-conjugating enzyme ATG3 [K08343]
Atg8a (111047507): gamma-aminobutyric acid receptor-associated protein [K08341]
111063063: cysteine protease ATG4B isoform X1 [K08342; EC 3.4.22.-]
